Alanine, aspartate and glutamate metabolism - Nitrosopumilus oxyclinae
KEGG pathway nox00250
Organism: Nitrosopumilus oxyclinae (Prokaryotes > Archaea > Nitrososphaerota > Nitrosopumilus)
Projected from a reference pathway through KEGG orthologs, so not all of it need apply to this organism.
Class: Metabolism > Amino acid metabolism

## Reactions
  Succinate semialdehyde => Succinate. Succinate semialdehyde + NAD+ + H2O <=> Succinate + NADH + H+ (R00713, EC 1.2.1.16). Catalysed by succinate-semialdehyde dehydrogenase / glutarate-semialdehyde dehydrogenase: C5F49_08315.
  Succinate semialdehyde => Succinate. Succinate semialdehyde + NADP+ + H2O <=> Succinate + NADPH + H+ (R00714, EC 1.2.1.16, 1.2.1.79). Catalysed by succinate-semialdehyde dehydrogenase / glutarate-semialdehyde dehydrogenase: C5F49_08315.
  L-Glutamate <=> Ammonia + 2-Oxoglutarate. L-Glutamate + NAD+ + H2O <=> 2-Oxoglutarate + Ammonia + NADH + H+ (R00243, EC 1.4.1.2). Catalysed by glutamate dehydrogenase: C5F49_07045.
  L-Glutamate => L-Glutamine. ATP + L-Glutamate + Ammonia <=> ADP + Orthophosphate + L-Glutamine (R00253, EC 6.3.1.2). Catalysed by glutamine synthetase: glnA (C5F49_09055), glnA (C5F49_09155).
  L-Glutamine => Ammonia + L-Glutamate. L-Glutamine + H2O <=> L-Glutamate + Ammonia (R00256, EC 3.5.1.2, 6.3.5.5). Catalysed by carbamoyl-phosphate synthase large subunit: C5F49_06165; carbamoyl-phosphate synthase small subunit: C5F49_06170; phosphoribosylformylglycinamidine synthase subunit PurQ / glutaminase: C5F49_04940.
  L-Glutamine => Carbamoyl phosphate. 2 ATP + L-Glutamine + HCO3- + H2O <=> 2 ADP + Orthophosphate + L-Glutamate + Carbamoyl phosphate (R00575, EC 6.3.5.5). Catalysed by carbamoyl-phosphate synthase large subunit: C5F49_06165; carbamoyl-phosphate synthase small subunit: C5F49_06170.
  2-Oxoglutaramate => 2-Oxoglutarate. 2-Oxoglutaramate + H2O <=> 2-Oxoglutarate + Ammonia (R00269, EC 3.5.1.3). Catalysed by omega-amidase: C5F49_05660.
  L-Glutamine => D-Glucosamine 6-phosphate. L-Glutamine + D-Fructose 6-phosphate <=> L-Glutamate + D-Glucosamine 6-phosphate (R00768, EC 2.6.1.16). Catalysed by glutamine---fructose-6-phosphate transaminase (isomerizing): glmS (C5F49_01725).
  L-Glutamine => 5-Phosphoribosylamine. 5-Phosphoribosylamine + Diphosphate + L-Glutamate <=> L-Glutamine + 5-Phospho-alpha-D-ribose 1-diphosphate + H2O (R01072, EC 2.4.2.14). Catalysed by amidophosphoribosyltransferase: C5F49_04925.
  2-Oxosuccinamate => Oxaloacetate. 2-Oxosuccinamate + H2O <=> Oxaloacetate + Ammonia (R00348, EC 3.5.1.3). Catalysed by omega-amidase: C5F49_05660.
  L-Aspartate <=> Oxaloacetate. L-Aspartate + 2-Oxoglutarate <=> Oxaloacetate + L-Glutamate (R00355, EC 2.6.1.1). Catalysed by aspartate aminotransferase: C5F49_02990, C5F49_04350.
  L-Aspartate => Fumarate. L-Aspartate <=> Fumarate + Ammonia (R00490, EC 4.3.1.1). Catalysed by aspartate ammonia-lyase: aspA (C5F49_06875).
  L-Aspartate <=> L-Asparagine. ATP + L-Aspartate + L-Glutamine + H2O <=> AMP + Diphosphate + L-Asparagine + L-Glutamate (R00578, EC 6.3.5.4). Catalysed by asparagine synthase (glutamine-hydrolysing): C5F49_00675, C5F49_03965, C5F49_07580.
  L-Aspartate => N6-(1,2-Dicarboxyethyl)-AMP. GTP + IMP + L-Aspartate <=> GDP + Orthophosphate + N6-(1,2-Dicarboxyethyl)-AMP (R01135, EC 6.3.4.4). Catalysed by adenylosuccinate synthase: C5F49_07415.
  N6-(1,2-Dicarboxyethyl)-AMP => Fumarate. N6-(1,2-Dicarboxyethyl)-AMP <=> Fumarate + AMP (R01083, EC 4.3.2.2). Catalysed by adenylosuccinate lyase: purB (C5F49_07560).
  L-Aspartate => N-Carbamoyl-L-aspartate. Carbamoyl phosphate + L-Aspartate <=> Orthophosphate + N-Carbamoyl-L-aspartate (R01397, EC 2.1.3.2). Catalysed by aspartate carbamoyltransferase catalytic subunit: C5F49_08550; aspartate carbamoyltransferase regulatory subunit: C5F49_08555.
  L-Aspartate => N-(L-Arginino)succinate. ATP + L-Citrulline + L-Aspartate <=> AMP + Diphosphate + N-(L-Arginino)succinate (R01954, EC 6.3.4.5). Catalysed by argininosuccinate synthase: C5F49_06940.
  N-(L-Arginino)succinate => Fumarate. N-(L-Arginino)succinate <=> Fumarate + L-Arginine (R01086, EC 4.3.2.1). Catalysed by argininosuccinate lyase: argH (C5F49_01395).
